Organism: Oryza sativa ssp. indica
Source: MapMan bin assignment (PLAZA 5.0)

Permease component TGD1 (1):
OsR498G0409045300.01

Substrate binding component TGD2 (1):
OsR498G0102780900.01

ATPase component TGD3 (1):
OsR498G0306764000.01

MapMan bin: Lipid metabolism > lipid trafficking > endoplasmic reticulum-plastid lipid transfer > TGD lipid importer complex
Identifier: 5.8.2.2
Parent bin: Lipid metabolism > lipid trafficking > endoplasmic reticulum-plastid lipid transfer
Child terms with annotated genes: Lipid metabolism > lipid trafficking > endoplasmic reticulum-plastid lipid transfer > TGD lipid importer complex > permease component TGD1 (1); Lipid metabolism > lipid trafficking > endoplasmic reticulum-plastid lipid transfer > TGD lipid importer complex > substrate binding component TGD2 (1); Lipid metabolism > lipid trafficking > endoplasmic reticulum-plastid lipid transfer > TGD lipid importer complex > ATPase component TGD3 (1)
